Organism: Thiogranum longum. Proteins placed by automatic annotation (unreviewed entries).

Sub-pathway: UDP-alpha-D-glucuronate from UDP-alpha-D-glucose
Step 1 of 1: UDP-glucose 6-dehydrogenase (EC 1.1.1.22). Genes: DFR30_0479 (A0A4V2PGL2)
  UDP-alpha-D-glucose + 2 NAD(+) + H2O = UDP-alpha-D-glucuronate + 2 NADH + 3 H(+) [RHEA:23596]

Pathway: UDP-alpha-D-glucuronate biosynthesis (nucleotide-sugar biosynthesis) in Thiogranum longum.
